# Fluorobenzoate degradation - Singulisphaera acidiphila
KEGG pathway saci00364
Organism: Singulisphaera acidiphila (Prokaryotes > Bacteria > Planctomycetota > Singulisphaera)
The steps and any description are KEGG's general ones. This genome's genes are matched to them by orthology.
Class: Metabolism > Xenobiotics biodegradation and metabolism

## Reactions
3-Fluorocatechol => 2-Fluoro-cis,cis-muconate. 3-Fluorocatechol + Oxygen <=> 2-Fluoro-cis,cis-muconate (R08114, EC 1.13.11.1). Catalysed by catechol 1,2-dioxygenase: Sinac_3757.
5-Fluoromuconolactone => 2-Maleylacetate. 5-Fluoromuconolactone + H2O <=> 2-Maleylacetate + Hydrofluoric acid (R08120, EC 3.1.1.45). Catalysed by carboxymethylenebutenolidase: Sinac_7123.
4-Fluorocatechol => 3-Fluoro-cis,cis-muconate. 4-Fluorocatechol + Oxygen <=> 3-Fluoro-cis,cis-muconate (R08115, EC 1.13.11.1). Catalysed by catechol 1,2-dioxygenase: Sinac_3757.
3-Fluoro-cis,cis-muconate <=> 4-Fluoromuconolactone (R08116, EC 5.5.1.1). Catalysed by muconate cycloisomerase: Sinac_7375.
4-Fluoromuconolactone => 2-Maleylacetate. 4-Fluoromuconolactone + H2O <=> 2-Maleylacetate + Hydrofluoric acid (R08121, EC 3.1.1.45). Catalysed by carboxymethylenebutenolidase: Sinac_7123.
